Proline biosynthesis in Crassaminicella indica 143-21

Genome GCF_019203185.1 (Clostridia); 1 of 4 orthologous groups present.

- ProC, Pyrroline-5-carboxylate reductase (COG0345; EC 1.5.1.2): KVH43_RS07800 (WP_218281999.1, 268 aa)
Not found in this genome: ProB (COG0263), ProA (COG0014), OCDMu (COG2423)
